Gut microbiome atlas model msp_0776: Galactose metabolism
Organism: unclassified Clostridiales Family XIII. Incertae Sedis (metagenomic species pangenome msp_0776)
6 reactions.
The model file names no subsystems; reactions are grouped by the subsystem or pathway that their identifiers have in BiGG, VMH, KEGG or MetaCyc, so a group may be only a fragment of its pathway.

reaction | equation | compartment | EC | gene rule | PMID
UDPglucose 4-epimerase | UDP-glucose <-> UDP-galactose | cytosol | 5.1.3.2 | - | -
ATP:D-galactose 1-phosphotransferase | ATP + Galactose -> ADP + D-Galactose 1-phosphate | cytosol | 2.7.1.6 | - | -
ATP:D-tagatose-6-phosphate 1-phosphotransferase | ATP + D-Tagatose 6-phosphate -> ADP + D-Tagatose 1,6-biphosphate | cytosol | 2.7.1.11, 2.7.1.144, 2.7.1.145, 2.7.1.56 | - | -
ITP:D-Tagatose 6-phosphate 1-phosphotransferase | ITP + D-Tagatose 6-phosphate <-> IDP + D-Tagatose 1,6-biphosphate | cytosol | 2.7.1.11 | - | -
CTP:D-Tagatose 6-phosphate 1-phosphotransferase | CTP + D-Tagatose 6-phosphate -> CDP + D-Tagatose 1,6-biphosphate | cytosol | 2.7.1.11 | - | -
UTP:D-Tagatose 6-phosphate 1-phosphotransferase | UTP + D-Tagatose 6-phosphate -> UDP + D-Tagatose 1,6-biphosphate | cytosol | 2.7.1.11 | - | -